A KEGG organism pathway
Organism: Streptomyces coralus (Prokaryotes > Bacteria > Actinomycetota > Streptomyces)
Projected from a reference pathway through KEGG orthologs, so not all of it need apply to this organism.

[Reactions]
  L-Selenocysteine => L-Alanine + Hydrogen selenide. L-Selenocysteine + Reduced acceptor <=> Hydrogen selenide + L-Alanine + Acceptor (R03599, EC 4.4.1.16). Catalysed by cysteine desulfurase / selenocysteine lyase: QU709_33425.
  Selenate => Adenylyl selenate. ATP + Selenate <=> Diphosphate + Adenylyl selenate (R04929, EC 2.7.7.4). Catalysed by sulfate adenylyltransferase subunit 1: QU709_07295, QU709_08435; sulfate adenylyltransferase subunit 2: cysD (QU709_07290), cysD (QU709_08430).
  Se-Methyl-L-selenocysteine => Methaneselenol. Se-Methyl-L-selenocysteine + H2O <=> Pyruvate + Ammonia + Methaneselenol (R09366, EC 4.4.1.1). Catalysed by cystathionine gamma-lyase: QU709_21220.
  L-Selenocysteine => L-Selenocystathionine. O-Phosphorylhomoserine + L-Selenocysteine <=> L-Selenocystathionine + Orthophosphate (R04944, EC 2.5.1.48). Catalysed by cystathionine gamma-synthase: QU709_14930.
  L-Selenocystathionine => Selenohomocysteine. L-Selenocystathionine + H2O <=> Selenohomocysteine + Ammonia + Pyruvate (R04941, EC 4.4.1.13). Catalysed by cysteine-S-conjugate beta-lyase: QU709_00330.
  Selenohomocysteine => L-Selenomethionine. Selenohomocysteine + 5-Methyltetrahydropteroyltri-L-glutamate <=> L-Selenomethionine + Tetrahydropteroyltri-L-glutamate (R09365, EC 2.1.1.13, 2.1.1.14). Catalysed by 5-methyltetrahydrofolate--homocysteine methyltransferase: metH (QU709_14280), metH (QU709_35280); 5-methyltetrahydropteroyltriglutamate--homocysteine methyltransferase: metE (QU709_01450).
  L-Selenomethionine => Methaneselenol. L-Selenomethionine + H2O <=> Methaneselenol + Ammonia + 2-Oxobutanoate (R04770, EC 4.4.1.1). Catalysed by cystathionine gamma-lyase: QU709_21220.
  L-Selenomethionine => Selenomethionyl-tRNA(Met). ATP + L-Selenomethionine + tRNA(Met) <=> AMP + Diphosphate + Selenomethionyl-tRNA(Met) (R04773, EC 6.1.1.10). Catalysed by methionyl-tRNA synthetase: metG (QU709_20525).
  L-Selenocysteine => L-Selenocystathionine. O-Succinyl-L-homoserine + L-Selenocysteine <=> L-Selenocystathionine + Succinate (R04946, EC 2.5.1.48). Catalysed by cystathionine gamma-synthase: QU709_14930.
  Selenite => Hydrogen selenide. Hydrogen selenide + 3 NADP+ + 3 H2O <=> Selenite + 3 NADPH + 5 H+ (R03596, EC 1.8.1.9). Catalysed by thioredoxin reductase (NADPH): trxB (QU709_21070), QU709_43325.
  Methylselenic acid => Methaneselenol. 2 NADPH + 2 H+ + Methylselenic acid <=> 2 NADP+ + 2 H2O + Methaneselenol (R09372, EC 1.8.1.9). Catalysed by thioredoxin reductase (NADPH): trxB, QU709_43325.

The pathway described above: Selenocompound metabolism - Streptomyces coralus
KEGG pathway scoa00450
Class: Metabolism > Metabolism of other amino acids
